Organism: Pontixanthobacter luteolus. Proteins placed by automatic annotation (unreviewed entries).

Sub-pathway: 2-hydroxy-3-oxobutyl phosphate from D-ribulose 5-phosphate
Step 1 of 1: 3,4-dihydroxy-2-butanone-4-phosphate synthase (EC 4.1.99.12). Genes: ribB (GRI43_00850, A0A6I4UZG2)
  D-ribulose 5-phosphate = (2S)-2-hydroxy-3-oxobutyl phosphate + formate + H(+) [RHEA:18457]

Sub-pathway: 5-amino-6-(D-ribitylamino)uracil from GTP
Step 1 of 4: GTP cyclohydrolase II (EC 3.5.4.25). Genes: ribA (GRI43_09875, A0A6I4V1H2)
  GTP + 4 H2O = 2,5-diamino-6-hydroxy-4-(5-phosphoribosylamino)-pyrimidine + formate + 2 phosphate + 3 H(+) [RHEA:23704]
Step 2 of 4: diaminohydroxyphosphoribosylaminopyrimidine deaminase (EC 3.5.4.26); 5-amino-6-(5-phosphoribosylamino)uracil reductase (EC 1.1.1.193). Genes: ribD (GRI43_13705, A0A6I4V3G0)
  2,5-diamino-6-hydroxy-4-(5-phosphoribosylamino)-pyrimidine + H2O + H(+) = 5-amino-6-(5-phospho-D-ribosylamino)uracil + NH4(+) [RHEA:21868]
  5-amino-6-(5-phospho-D-ribitylamino)uracil + NADP(+) = 5-amino-6-(5-phospho-D-ribosylamino)uracil + NADPH + H(+) [RHEA:17845]

Sub-pathway: riboflavin from 2-hydroxy-3-oxobutyl phosphate and 5-amino-6-(D-ribitylamino)uracil
Step 1 of 2: 6,7-dimethyl-8-ribityllumazine synthase (EC 2.5.1.78). Genes: ribH (GRI43_04720, A0A6I4UYN0)
  (2S)-2-hydroxy-3-oxobutyl phosphate + 5-amino-6-(D-ribitylamino)uracil = 6,7-dimethyl-8-(1-D-ribityl)lumazine + phosphate + 2 H2O + H(+) [RHEA:26152]

Pathway: riboflavin biosynthesis (cofactor biosynthesis) in Pontixanthobacter luteolus.
